# Tp3g21910 targets

Organism: Thellungiella parvula
Source: PlantRegMap
Method: promoter motif matches that lie in conserved elements or pass the FunTFBS conservation filter

Targets with a functional binding site (FunTFBS) (93):
Tp1g00730, Tp1g06630, Tp1g07780, Tp1g09130, Tp1g09140, Tp1g10720, Tp1g10830, Tp1g11790, Tp1g15960, Tp1g18580, Tp1g22230, Tp1g23110, Tp1g25730, Tp1g27320, Tp1g34610, Tp1g40810, Tp1g41750, Tp1g41890, Tp2g03260, Tp2g05520, Tp2g14520, Tp2g19200, Tp2g21840, Tp2g21880, Tp2g21890,
Tp2g27110, Tp2g29020, Tp3g00400, Tp3g01810, Tp3g06450, Tp3g11600, Tp3g16220, Tp3g22810, Tp3g32920, Tp3g33030, Tp4g00760, Tp4g02340, Tp4g02420, Tp4g03420, Tp4g03960, Tp4g05830, Tp4g10730, Tp4g13800, Tp4g17550, Tp4g20510, Tp4g20540, Tp4g21590, Tp4g21830, Tp4g22800, Tp4g26620,
Tp4g26840, Tp4g27950, Tp4g28960, Tp5g11090, Tp5g11360, Tp5g11370, Tp5g11720, Tp5g22930, Tp5g23450, Tp5g24130, Tp5g24600, Tp5g25060, Tp5g26240, Tp6g00710, Tp6g01560, Tp6g03080, Tp6g14660, Tp6g16840, Tp6g18870, Tp6g19920, Tp6g19930, Tp6g25140, Tp6g29580, Tp6g32080, Tp6g34090,
Tp6g34460, Tp6g37230, Tp7g04200, Tp7g07410, Tp7g13440, Tp7g18100, Tp7g23990, Tp7g24860, Tp7g26170, Tp7g28990, Tp7g29550, Tp7g31070, Tp7g31120, Tp7g31220, Tp7g33050, Tp7g33830, Tp7g34740, Tp7g36270

Targets with a motif in a conserved element (504):
Tp1g00020, Tp1g00090, Tp1g00400, Tp1g01130, Tp1g02560, Tp1g03960, Tp1g04610, Tp1g04700, Tp1g04910, Tp1g05830, Tp1g06040, Tp1g06560, Tp1g07060, Tp1g07360, Tp1g07940, Tp1g07950, Tp1g08650, Tp1g10220, Tp1g10970, Tp1g11240, Tp1g11320, Tp1g11340, Tp1g12120, Tp1g12380, Tp1g12930,
Tp1g13220, Tp1g13830, Tp1g14020, Tp1g14130, Tp1g14390, Tp1g15910, Tp1g16080, Tp1g16240, Tp1g16450, Tp1g16660, Tp1g16760, Tp1g17270, Tp1g17960, Tp1g18190, Tp1g18260, Tp1g18320, Tp1g18910, Tp1g19000, Tp1g19030, Tp1g19140, Tp1g19490, Tp1g20160, Tp1g20400, Tp1g21690, Tp1g23080,
Tp1g24260, Tp1g25130, Tp1g25330, Tp1g25340, Tp1g25580, Tp1g25710, Tp1g25870, Tp1g26180, Tp1g26890, Tp1g26900, Tp1g27080, Tp1g27100, Tp1g28240, Tp1g28550, Tp1g29140, Tp1g31540, Tp1g32730, Tp1g33540, Tp1g33770, Tp1g34200, Tp1g34270, Tp1g35090, Tp1g35240, Tp1g35360, Tp1g35490,
Tp1g35500, Tp1g35530, Tp1g35860, Tp1g35870, Tp1g36030, Tp1g38320, Tp1g39480, Tp1g40300, Tp1g40640, Tp1g40950, Tp1g41210, Tp1g41460, Tp1g41820, Tp2g00060, Tp2g02240, Tp2g02690, Tp2g02780, Tp2g03060, Tp2g03530, Tp2g03730, Tp2g04040, Tp2g04520, Tp2g04560, Tp2g05090, Tp2g06100,
Tp2g06560, Tp2g09010, Tp2g09260, Tp2g10240, Tp2g10470, Tp2g10760, Tp2g11240, Tp2g11830, Tp2g12390, Tp2g12400, Tp2g12490, Tp2g13500, Tp2g13900, Tp2g13940, Tp2g15230, Tp2g16270, Tp2g17220, Tp2g18250, Tp2g19410, Tp2g19820, Tp2g20720, Tp2g21240, Tp2g21910, Tp2g22740, Tp2g23640,
Tp2g23810, Tp2g24240, Tp2g24620, Tp2g24680, Tp2g24830, Tp2g24990, Tp2g25100, Tp2g25830, Tp2g26110, Tp2g26590, Tp2g27210, Tp2g27220, Tp2g27290, Tp2g28510, Tp2g29130, Tp2g29450, Tp2g29880, Tp2g30400, Tp2g30770, Tp3g00180, Tp3g00430, Tp3g00960, Tp3g01860, Tp3g02510, Tp3g03330,
Tp3g03340, Tp3g03920, Tp3g04100, Tp3g04970, Tp3g05000, Tp3g05130, Tp3g05480, Tp3g05820, Tp3g05910, Tp3g06990, Tp3g07250, Tp3g07680, Tp3g07800, Tp3g08110, Tp3g08490, Tp3g08500, Tp3g09580, Tp3g09590, Tp3g09700, Tp3g09800, Tp3g09940, Tp3g10020, Tp3g10060, Tp3g10490, Tp3g10680,
Tp3g10840, Tp3g11140, Tp3g11410, Tp3g12760, Tp3g12840, Tp3g13120, Tp3g13380, Tp3g13440, Tp3g14540, Tp3g14810, Tp3g14820, Tp3g15460, Tp3g15510, Tp3g15800, Tp3g16160, Tp3g16280, Tp3g16330, Tp3g16550, Tp3g17870, Tp3g17880, Tp3g17910, Tp3g18010, Tp3g18030, Tp3g18740, Tp3g19320,
Tp3g20110, Tp3g20360, Tp3g21120, Tp3g21780, Tp3g22670, Tp3g23430, Tp3g23440, Tp3g23470, Tp3g24260, Tp3g27450, Tp3g30200, Tp3g30210, Tp3g33050, Tp3g33060, Tp3g33100, Tp3g33230, Tp3g33500, Tp3g33780, Tp3g33860, Tp3g33940, Tp3g33980, Tp3g34060, Tp4g00470, Tp4g00550, Tp4g00870,
Tp4g00880, Tp4g01570, Tp4g04120, Tp4g04680, Tp4g05550, Tp4g05980, Tp4g10590, Tp4g10690, Tp4g12650, Tp4g12830, Tp4g13070, Tp4g13420, Tp4g14830, Tp4g14920, Tp4g15480, Tp4g15510, Tp4g15520, Tp4g15550, Tp4g15790, Tp4g15890, Tp4g15940, Tp4g15950, Tp4g16550, Tp4g16980, Tp4g17290,
Tp4g17810, Tp4g17910, Tp4g18120, Tp4g18330, Tp4g18340, Tp4g18380, Tp4g18650, Tp4g19110, Tp4g20020, Tp4g20560, Tp4g20840, Tp4g21340, Tp4g21430, Tp4g21640, Tp4g21950, Tp4g22400, Tp4g23000, Tp4g23190, Tp4g23200, Tp4g23520, Tp4g23840, Tp4g23870, Tp4g24540, Tp4g24890, Tp4g26190,
Tp4g26240, Tp4g26310, Tp4g26360, Tp4g26370, Tp4g27350, Tp4g27690, Tp4g28070, Tp4g28630, Tp5g00030, Tp5g00360, Tp5g00420, Tp5g01180, Tp5g01740, Tp5g02250, Tp5g02520, Tp5g03060, Tp5g03450, Tp5g03690, Tp5g03730, Tp5g04670, Tp5g04960, Tp5g05230, Tp5g05650, Tp5g06630, Tp5g07380,
Tp5g08400, Tp5g09480, Tp5g09920, Tp5g09950, Tp5g10040, Tp5g10140, Tp5g10290, Tp5g10570, Tp5g10970, Tp5g11810, Tp5g12290, Tp5g12670, Tp5g12850, Tp5g12890, Tp5g12900, Tp5g12980, Tp5g13580, Tp5g14110, Tp5g14550, Tp5g15750, Tp5g15790, Tp5g16180, Tp5g17130, Tp5g18460, Tp5g20190,
Tp5g20330, Tp5g21070, Tp5g21340, Tp5g21980, Tp5g23170, Tp5g24590, Tp5g24630, Tp5g24840, Tp5g24940, Tp5g25680, Tp5g26850, Tp5g27000, Tp5g27150, Tp5g27940, Tp5g28020, Tp5g28210, Tp5g28380, Tp5g28650, Tp5g28840, Tp5g29890, Tp5g31160, Tp5g31970, Tp5g32980, Tp5g33290, Tp5g34090,
Tp5g34480, Tp5g34710, Tp5g35530, Tp5g35980, Tp6g00240, Tp6g00640, Tp6g02410, Tp6g02590, Tp6g03020, Tp6g03040, Tp6g03670, Tp6g03680, Tp6g03920, Tp6g04050, Tp6g04310, Tp6g04830, Tp6g05600, Tp6g05920, Tp6g07220, Tp6g07560, Tp6g08390, Tp6g08400, Tp6g08630, Tp6g11130, Tp6g12400,
Tp6g13300, Tp6g13310, Tp6g15410, Tp6g15500, Tp6g15600, Tp6g15620, Tp6g16630, Tp6g16710, Tp6g17230, Tp6g17500, Tp6g17640, Tp6g17980, Tp6g17990, Tp6g18910, Tp6g19620, Tp6g19710, Tp6g19880, Tp6g19890, Tp6g19900, Tp6g19910, Tp6g19940, Tp6g20090, Tp6g20550, Tp6g21700, Tp6g22340,
Tp6g22380, Tp6g22590, Tp6g22800, Tp6g22920, Tp6g23320, Tp6g23340, Tp6g23420, Tp6g24280, Tp6g24710, Tp6g24730, Tp6g25210, Tp6g25660, Tp6g25790, Tp6g26130, Tp6g26600, Tp6g27130, Tp6g27940, Tp6g27970, Tp6g29230, Tp6g30020, Tp6g30030, Tp6g30260, Tp6g31060, Tp6g31080, Tp6g31130,
Tp6g31430, Tp6g32810, Tp6g34100, Tp6g34700, Tp6g36070, Tp6g37050, Tp6g37260, Tp6g37630, Tp6g37650, Tp6g37660, Tp6g38160, Tp6g38580, Tp6g39220, Tp6g39290, Tp6g39350, Tp6g39700, Tp6g39750, Tp6g40490, Tp6g41230, Tp7g00260, Tp7g04360, Tp7g12120, Tp7g12200, Tp7g13780, Tp7g14200,
Tp7g14390, Tp7g15270, Tp7g16010, Tp7g16100, Tp7g16630, Tp7g16820, Tp7g17480, Tp7g17900, Tp7g18790, Tp7g20340, Tp7g20380, Tp7g20410, Tp7g21040, Tp7g22140, Tp7g22280, Tp7g22720, Tp7g22740, Tp7g23580, Tp7g23690, Tp7g23700, Tp7g23720, Tp7g23910, Tp7g23950, Tp7g24230, Tp7g24700,
Tp7g24710, Tp7g26030, Tp7g26210, Tp7g26220, Tp7g26940, Tp7g27700, Tp7g27950, Tp7g28270, Tp7g28600, Tp7g28910, Tp7g29630, Tp7g32410, Tp7g32600, Tp7g32610, Tp7g32650, Tp7g32660, Tp7g33110, Tp7g33520, Tp7g34320, Tp7g34460, Tp7g34530, Tp7g35230, Tp7g36160, Tp7g36530, Tp7g36770,
Tp7g37010, Tp7g37040, Tp7g37130, Tp7g37140
